EMBL GEMs Phaseolibacter flectens ATCC 12775: Glycolysis / Gluconeogenesis
Organism: Phaseolibacter flectens ATCC 12775
13 reactions and 18 genes.
The model file names no subsystems; reactions are grouped by the subsystem or pathway that their identifiers have in BiGG, VMH, KEGG or MetaCyc, so a group may be only a fragment of its pathway.

1. Alcohol dehydrogenase (ethanol, NADP) (ALCD2y), EC 1.1.1.1, 1.1.1.184, 1.1.1.2
   Ethanol + Nicotinamide adenine dinucleotide phosphate <=> Acetaldehyde + H+ + Nicotinamide adenine dinucleotide phosphate - reduced  (cytosol)
   Genes: WP_028684835.1

2. Enolase (ENO), EC 4.2.1.11
   D-Glycerate 2-phosphate <=> H2O + Phosphoenolpyruvate  (cytosol)
   Genes: WP_028684547.1

3. Pyruvate kinase (PYK), EC 2.7.1.40
   ADP + H+ + Phosphoenolpyruvate => ATP + Pyruvate  (cytosol)
   Genes: WP_028685881.1 or WP_028685982.1

4. Pyruvate dehydrogenase (PDH), EC 2.3.1.12
   Coenzyme A + Nicotinamide adenine dinucleotide + Pyruvate => Acetyl-CoA + CO2 + Nicotinamide adenine dinucleotide - reduced  (cytosol)
   Genes: WP_028684611.1 and WP_028684612.1 and WP_028684613.1

5. Hexokinase (D-glucose:ATP) (HEX1), EC 2.7.1.2
   ATP + D-Glucose => ADP + D-Glucose 6-phosphate + H+  (cytosol)
   Genes: WP_028686105.1

6. Glucose-6-phosphate isomerase (PGI), EC 5.3.1.9
   D-Glucose 6-phosphate <=> D-Fructose 6-phosphate  (cytosol)
   Genes: WP_028684860.1

7. Phosphofructokinase (PFK), EC 2.7.1.11
   ATP + D-Fructose 6-phosphate => ADP + D-Fructose 1,6-bisphosphate + H+  (cytosol)
   Genes: WP_028684896.1

8. Fructose-bisphosphate aldolase (FBA), EC 4.1.2.13
   D-Fructose 1,6-bisphosphate <=> Dihydroxyacetone phosphate + Glyceraldehyde 3-phosphate  (cytosol)
   Genes: WP_028685053.1

9. Triose-phosphate isomerase (TPI), EC 5.3.1.1
   Dihydroxyacetone phosphate <=> Glyceraldehyde 3-phosphate  (cytosol)
   Genes: WP_028684893.1

10. Glyceraldehyde-3-phosphate dehydrogenase (GAPD), EC 1.2.1.59
   Glyceraldehyde 3-phosphate + Nicotinamide adenine dinucleotide + Phosphate <=> 3-Phospho-D-glyceroyl phosphate + H+ + Nicotinamide adenine dinucleotide - reduced  (cytosol)
   Genes: WP_028685745.1

11. Phosphoglycerate kinase (PGK), EC 2.7.2.3
   3-Phospho-D-glycerate + ATP <=> 3-Phospho-D-glyceroyl phosphate + ADP  (cytosol)
   Genes: WP_028685054.1

12. Fructose-bisphosphatase (FBP), EC 3.1.3.11
   D-Fructose 1,6-bisphosphate + H2O => D-Fructose 6-phosphate + Phosphate  (cytosol)
   Genes: WP_028684722.1

13. Phosphoglycerate mutase (PGM), EC 5.4.2.12
   D-Glycerate 2-phosphate <=> 3-Phospho-D-glycerate  (cytosol)
   Genes: WP_028684356.1 or WP_028684684.1 or WP_028685416.1

Genes: WP_028684835.1, WP_028684547.1, WP_028685053.1, WP_028684722.1, WP_028685745.1, WP_028686105.1, WP_028684611.1, WP_028684612.1, WP_028684613.1, WP_028684896.1, WP_028684860.1, WP_028685054.1, WP_028684356.1, WP_028684684.1, WP_028685416.1, WP_028685881.1, WP_028685982.1, WP_028684893.1